# Cyanoamino acid metabolism - Paraburkholderia caffeinilytica
KEGG pathway pcaf00460
Organism: Paraburkholderia caffeinilytica (Prokaryotes > Bacteria > Betaproteobacteria > Paraburkholderia)
The steps and any description are KEGG's general ones. This genome's genes are matched to them by orthology.
Class: Metabolism > Metabolism of other amino acids

Reactions
- alpha-Aminopropiononitrile => Alanine. alpha-Aminopropiononitrile + 2 H2O <=> Alanine + Ammonia (R03542, EC 3.5.5.1). Catalysed by nitrilase: DSC91_004089.
- gamma-Amino-gamma-cyanobutanoate => Glutamate. gamma-Amino-gamma-cyanobutanoate + 2 H2O <=> Glutamate + Ammonia (R01887, EC 3.5.5.1). Catalysed by nitrilase: DSC91_004089.
- L-Asparagine => L-Aspartate. L-Asparagine + H2O <=> L-Aspartate + Ammonia (R00485, EC 3.5.1.1). Catalysed by L-asparaginase: DSC91_007027; L-asparaginase / beta-aspartyl-peptidase: DSC91_004537.
- 3-Cyano-L-alanine => gamma-Glutamyl-beta-cyanoalanine. 3-Cyano-L-alanine + L-Glutamate <=> gamma-Glutamyl-beta-cyanoalanine + H2O (R03970, EC 2.3.2.2). Catalysed by gamma-glutamyltranspeptidase / glutathione hydrolase: DSC91_000544.
- 3-Aminopropiononitrile => gamma-Glutamyl-beta-aminopropiononitrile. 3-Aminopropiononitrile + L-Glutamate <=> gamma-Glutamyl-beta-aminopropiononitrile + H2O (R03971, EC 2.3.2.2). Catalysed by gamma-glutamyltranspeptidase / glutathione hydrolase: DSC91_000544.
- Dhurrin => (S)-4-Hydroxymandelonitrile. Dhurrin + H2O <=> (S)-4-Hydroxymandelonitrile + beta-D-Glucose (R10035, EC 3.2.1.21). Catalysed by beta-glucosidase: DSC91_007184.
- Glycine <=> L-Serine. 5,10-Methylenetetrahydrofolate + Glycine + H2O <=> Tetrahydrofolate + L-Serine (R00945, EC 2.1.2.1). Catalysed by glycine hydroxymethyltransferase: DSC91_001506, DSC91_005938.
- Prunasin => Mandelonitrile. Prunasin + H2O <=> Mandelonitrile + D-Glucose (R02558, EC 3.2.1.21). Catalysed by beta-glucosidase: DSC91_007184.
- Amygdalin => Prunasin. Prunasin + D-Glucose <=> Amygdalin + H2O (R02985, EC 3.2.1.21). Catalysed by beta-glucosidase: DSC91_007184.
- Lotaustralin => (2R)-2-Hydroxy-2-methylbutanenitrile. Lotaustralin + H2O <=> (2R)-2-Hydroxy-2-methylbutanenitrile + beta-D-Glucose (R10039, EC 3.2.1.21). Catalysed by beta-glucosidase: DSC91_007184.
- Linamarin => Acetone cyanohydrin. Linamarin + H2O <=> Acetone cyanohydrin + beta-D-Glucose (R10040, EC 3.2.1.21). Catalysed by beta-glucosidase: DSC91_007184.
